MapMan bin: Cell cycle organisation > mitosis and meiosis > meiotic recombination > DNA strand exchange > RPA presynaptic filament assembly factor complex > component RPA3
Species: Oryza sativa Kitaake
Database: MapMan bin assignment (PLAZA 5.0)
Identifier: 13.3.5.4.4.3
Parent bin: Cell cycle organisation > mitosis and meiosis > meiotic recombination > DNA strand exchange > RPA presynaptic filament assembly factor complex

Genes assigned to this bin (1):
- OsKitaake01g106600
